Beta-carotene biosynthesis in Aspergillus bertholletiae

Class: Carotenoid biosynthesis. Proteins placed by automatic annotation (unreviewed entries).

Member: lycopene beta-cyclase (EC 5.5.1.19); 15-cis-phytoene synthase (EC 2.5.1.32). Genes: BDV26DRAFT_259928 (A0A5N7BBP1)
  all-trans-lycopene = gamma-carotene [RHEA:32219]
  gamma-carotene = all-trans-beta-carotene [RHEA:32239]
  2 (2E,6E,10E)-geranylgeranyl diphosphate = 15-cis-phytoene + 2 diphosphate [RHEA:34475]
